Spermidine biosynthesis in Mycobacterium intermedium

Class: Amine and polyamine biosynthesis. Proteins placed by automatic annotation (unreviewed entries).

Sub-pathway: spermidine from putrescine
Step 1 of 1: spermidine synthase (EC 2.5.1.16). Genes: speE (BST27_28995, A0A1E3S3X4)
  S-adenosyl 3-(methylsulfanyl)propylamine + putrescine = S-methyl-5'-thioadenosine + spermidine + H(+) [RHEA:12721]
